L-glutamate degradation via mesaconate pathway in Selenihalanaerobacter shriftii

Class: Amino-acid degradation. Proteins placed by automatic annotation (unreviewed entries).

Sub-pathway: acetate and pyruvate from L-glutamate
Step 1 of 4: methylaspartate mutase (EC 5.4.99.1). Genes: glmS (SAMN02745118_01553, A0A1T4MP60), glmE (SAMN02745118_01551, A0A1T4MPN0)
  (2S,3S)-3-methyl-L-aspartate = L-glutamate [RHEA:12857]
Step 2 of 4: methylaspartate ammonia-lyase (EC 4.3.1.2). Genes: SAMN02745118_01550 (A0A1T4MPL3)
  (2S,3S)-3-methyl-L-aspartate = mesaconate + NH4(+) [RHEA:12829]
